One subsystem of EMBL GEMs Corynebacterium massiliense DSM 45435, a genome-scale metabolic model of Corynebacterium massiliense DSM 45435: 3 reactions and 3 genes.
The model file names no subsystems; reactions are grouped by the subsystem or pathway that their identifiers have in BiGG, VMH, KEGG or MetaCyc, so a group may be only a fragment of its pathway.

- FADH2 + Menaquinone 8 => FAD + Menaquinol 8 in the cytosol. Menaquinone:FAD oxidoreductase, encoded by WP_022862451.1 and WP_022862452.1 and WP_022863026.1.
- 2 H2 + NADP+ + Ferredoxin (oxidized form 4:2) <=> 3 H+ + NADPH + Ferredoxin (reduced form 4:2) in the cytosol. Ferredoxin NADPH linked hydrogenase, no gene assigned.
- FADH2 + 2 NAD+ + Ferredoxin (reduced form 4:2) <=> FAD + 2 NADH + Ferredoxin (oxidized form 4:2) in the cytosol. NAD:FAD oxidoreductase, encoded by WP_022862451.1 and WP_022862452.1.

Genes: WP_022862451.1, WP_022862452.1, WP_022863026.1

Subsystem: Energy Metabolism